DTTP biosynthesis in Halomonas huangheensis

Class: Pyrimidine metabolism. Proteins placed by automatic annotation (unreviewed entries).

Member: thymidylate synthase (EC 2.1.1.45). Genes: thyA (BJB45_03410, W1N1T1)
  dUMP + (6R)-5,10-methylene-5,6,7,8-tetrahydrofolate = 7,8-dihydrofolate + dTMP [RHEA:12104]
